# Chromatin organisation > DNA methylation > RNA-directed DNA methylation (RdDM) pathway > regulatory protein (IDN/IDP)

Organism: Trifolium pratense
Source: MapMan bin assignment (PLAZA 5.0)

Genes assigned to this bin (9):
- TPR.G24551
- TPR.G5014
- TPR.G34311
- TPR.G34301
- TPR.G6825
- TPR.G38816
- TPR.G3474
- TPR.G15839
- TPR.G38828

Identifier: 12.5.1.4
Parent bin: Chromatin organisation > DNA methylation > RNA-directed DNA methylation (RdDM) pathway
